EMBL GEMs Lacinutrix jangbogonensis PAMC 27137: Murein Biosynthesis
Organism: Lacinutrix jangbogonensis PAMC 27137
9 reactions and 5 genes.
The model file names no subsystems; reactions are grouped by the subsystem or pathway that their identifiers have in BiGG, VMH, KEGG or MetaCyc, so a group may be only a fragment of its pathway.

- H2O + Two linked disacharide pentapeptide and tripeptide murein units (uncrosslinked, middle of chain) → D-Alanine + Two linked disacharide tetrapeptide and tripeptide murein units (uncrosslinked, middle of chain) in the periplasm. Murein D,D-carboxypeptidase (murein5p3p) (periplasm) (EC 3.4.16.4), no gene assigned.
- 2 Undecaprenyl-diphospho-N-acetylmuramoyl-(N-acetylglucosamine)-L-ala-D-glu-meso-2,6-diaminopimeloyl-D-ala-D-ala [cytosol] → 2 H+ [cytosol] + 2 Undecaprenyl diphosphate [cytosol] + Two linked disacharide pentapeptide murein units (uncrosslinked, middle of chain) [periplasm]. Murein polymerizing transglycosylase, encoded by WP_034060505.1 or WP_034060783.1 or WP_052158397.1 or WP_081979234.1.
- Two linked disacharide pentapeptide murein units (uncrosslinked, middle of chain) → D-Alanine + Two disacharide linked murein units, pentapeptide crosslinked tetrapeptide (A2pm->D-ala) (middle of chain) in the periplasm. Murein crosslinking transpeptidase 1A:(A2pm->D-ala) (periplasm), encoded by WP_034061421.1 or WP_081979234.1.
- H2O + Two disacharide linked murein units, pentapeptide crosslinked tetrapeptide (A2pm->D-ala) (middle of chain) → D-Alanine + Two disacharide linked murein units, tetrapeptide corsslinked tetrapeptide (A2pm->D-ala) (middle of chain) in the periplasm. Murein D,D-carboxypeptidase (murein5px4p) (periplasm) (EC 3.4.16.4), no gene assigned.
- Two linked disacharide pentapeptide murein units (uncrosslinked, middle of chain) → D-Alanyl-D-alanine + Two disacharide linked murein units, pentapeptide corsslinked tripeptide (A2pm->A2pm) (middle of chain) in the periplasm. Murein crosslinking transpeptidase 1B:(A2pm->A2pm) (periplasm), encoded by WP_034061421.1 or WP_081979234.1.
- H2O + Two disacharide linked murein units, pentapeptide corsslinked tripeptide (A2pm->A2pm) (middle of chain) → D-Alanyl-D-alanine + Two disacharide linked murein units, tripeptide crosslinked tripeptide (A2pm->A2pm) (middle of chain) in the periplasm. Murein L,D-carboxypeptidase (murein5px3p) (periplasm) (EC 3.4.17.13), no gene assigned.
- Undecaprenyl-diphospho-N-acetylmuramoyl-(N-acetylglucosamine)-L-ala-D-glu-meso-2,6-diaminopimeloyl-D-ala-D-ala [cytosol] + Two linked disacharide pentapeptide murein units (uncrosslinked, middle of chain) [periplasm] → H+ [cytosol] + Undecaprenyl diphosphate [cytosol] + Three linked disacharide pentapeptide murein units (uncrosslinked, middle of chain) [periplasm]. Murein polymerizing transglycosylase 2 (three linked units), encoded by WP_034060505.1 or WP_034060783.1 or WP_081979234.1.
- Three linked disacharide pentapeptide murein units (uncrosslinked, middle of chain) → 2 D-Alanine + Three disacharide linked murein units (pentapeptide crosslinked tetrapeptide (A2pm->D-ala) tetrapeptide corsslinked tetrapeptide (A2pm->D-ala)) (middle of chain) in the periplasm. Murein crosslinking transpeptidase 1A:(A2pm->D-ala) (periplasm), encoded by WP_034061421.1 or WP_081979234.1.
- H2O + Three disacharide linked murein units (pentapeptide crosslinked tetrapeptide (A2pm->D-ala) tetrapeptide corsslinked tetrapeptide (A2pm->D-ala)) (middle of chain) → D-Alanine + Three disacharide linked murein units (tetrapeptide crosslinked tetrapeptide (A2pm->D-ala) & tetrapeptide corsslinked tetrapeptide (A2pm->D-ala)) (middle of chain) in the periplasm. Murein D,D-carboxypeptidase (murein5px4px4p) (periplasm) (EC 3.4.16.4), no gene assigned.

Genes: WP_034061421.1, WP_081979234.1, WP_034060505.1, WP_034060783.1, WP_052158397.1